Organism: Streptomyces marincola. Proteins placed by automatic annotation (unreviewed entries).

Sub-pathway: spermidine from putrescine
Step 1 of 1: spermidine synthase (EC 2.5.1.16). Genes: speE (CAG99_20470, A0A1W7D1F8)
  S-adenosyl 3-(methylsulfanyl)propylamine + putrescine = S-methyl-5'-thioadenosine + spermidine + H(+) [RHEA:12721]

Pathway: spermidine biosynthesis (amine and polyamine biosynthesis) in Streptomyces marincola.
